# Other glycan degradation - Aureliella helgolandensis
KEGG pathway ahel00511
Organism: Aureliella helgolandensis (Prokaryotes > Bacteria > Planctomycetota > Aureliella)
Projected from a reference pathway through KEGG orthologs, so not all of it need apply to this organism.
Class: Metabolism > Glycan biosynthesis and metabolism

Genes
Q31a_01990: BNR/Asp-box repeat protein [K01186; EC 3.2.1.18]
Q31a_10210: BNR/Asp-box repeat protein [K01186; EC 3.2.1.18]
Q31a_39030: BNR/Asp-box repeat protein [K01186; EC 3.2.1.18]
nedA_1 (Q31a_37830): Sialidase precursor [K01186; EC 3.2.1.18]
nedA_2 (Q31a_62070): Sialidase precursor [K01186; EC 3.2.1.18]
Q31a_59970: N(4)-(Beta-N-acetylglucosaminyl)-L-asparaginase precursor [K01444; EC 3.5.1.26]
